One subsystem of 16bestgem Saccharina latissima FEMALE, a genome-scale metabolic model of Saccharina latissima: 3 reactions and 13 genes.

- protoheme + 2 H+ <-> protoporphyrin IX + Fe2+ in the cytosol. ferrochelatase, encoded by (S_latissima_F_contig244_7651_1) or (S_latissima_F_contig249_7794_1) or (S_latissima_F_contig1392_2884_1 and S_latissima_F_contig1392_2885_1) or (S_latissima_F_contig539_13120_1).
- uroporphyrinogen-III + 4 H+ -> coproporphyrinogen III + 4 CO2 in the cytosol. Uroporphyrinogen-III carboxy-lyase, encoded by (S_latissima_F_contig6_13780_1) or (S_latissima_F_contig6_13783_1) or (S_latissima_F_contig49_12405_1) or (S_latissima_F_contig136_2643_1) or (S_latissima_F_contig49_12404_1).
- coproporphyrinogen III + dioxygen + 2 H+ -> protoporphyrinogen IX + 2 CO2 + 2 H2O in the cytosol. Coproporphyrinogen:oxygen oxidoreductase(decarboxylating), encoded by (S_latissima_F_contig2366_7413_1 and S_latissima_F_contig2474_7753_1) or (S_latissima_F_contig89_16737_1).

Genes: S_latissima_F_contig244_7651_1, S_latissima_F_contig249_7794_1, S_latissima_F_contig1392_2884_1, S_latissima_F_contig1392_2885_1, S_latissima_F_contig539_13120_1, S_latissima_F_contig2366_7413_1, S_latissima_F_contig2474_7753_1, S_latissima_F_contig89_16737_1, S_latissima_F_contig6_13780_1, S_latissima_F_contig6_13783_1, S_latissima_F_contig49_12405_1, S_latissima_F_contig136_2643_1, S_latissima_F_contig49_12404_1

Subsystem: heme b biosynthesis V (aerobic)